EMBL GEMs Bacillus acidicola FJAT 2406: Transport, Outer Membrane Porin
Organism: Bacillus acidicola FJAT 2406
79 reactions and 2 genes.
The model file names no subsystems; reactions are grouped by the subsystem or pathway that their identifiers have in BiGG, VMH, KEGG or MetaCyc, so a group may be only a fragment of its pathway.

reaction | equation | compartment | EC | gene rule | PMID
23cAMP transport via diffusion (extracellular to periplasm) | 2',3'-Cyclic AMP [extracellular space] ⇌ 2',3'-Cyclic AMP [periplasm] | several | - | - | -
23cCMP transport via diffusion (extracellular to periplasm) | 2',3'-Cyclic CMP [extracellular space] ⇌ 2',3'-Cyclic CMP [periplasm] | several | - | - | -
23cGMP transport via diffusion (extracellular to periplasm) | 2',3'-Cyclic GMP [extracellular space] ⇌ 2',3'-Cyclic GMP [periplasm] | several | - | - | -
23cUMP transport via diffusion (extracellular to periplasm) | 2',3'-Cyclic UMP [extracellular space] ⇌ 2',3'-Cyclic UMP [periplasm] | several | - | - | -
3 hydroxyphenylacetic acid transport via diffusion extracellular to periplasm | 3 Hydroxyphenylacetic acid [extracellular space] ⇌ 3 Hydroxyphenylacetic acid [periplasm] | several | - | WP_066268473.1 | -
Acetate transport via diffusion (extracellular to periplasm) | Acetate [extracellular space] ⇌ Acetate [periplasm] | several | - | WP_066266781.1 | -
L-alanine transport via diffusion (extracellular to periplasm) | L-Alanine [extracellular space] ⇌ L-Alanine [periplasm] | several | - | - | -
L-aspartate transport via diffusion (extracellular to periplasm) | L-Aspartate [extracellular space] ⇌ L-Aspartate [periplasm] | several | - | - | -
Beta-alanine transport via diffusion (extracellular to periplasm) | Beta-Alanine [extracellular space] ⇌ Beta-Alanine [periplasm] | several | - | - | -
Butyrate transport via diffusion (extracellular to periplasm) | Butyrate (n-C4:0) [extracellular space] ⇌ Butyrate (n-C4:0) [periplasm] | several | - | WP_066266781.1 | -
Calcium (Ca+2) transport via diffusion (extracellular to periplasm) | Calcium [extracellular space] ⇌ Calcium [periplasm] | several | 3.6.3.8 | WP_066266781.1 | -
Cadmium (Cd+2) transport via diffusion (extracellular to periplasm) | Cadmium [extracellular space] ⇌ Cadmium [periplasm] | several | - | WP_066266781.1 | -
L-Cysteinylglycine transport via diffusion (extracellular to periplasm) | Cys-Gly [extracellular space] ⇌ Cys-Gly [periplasm] | several | - | - | -
Cellobiose transport transport via diffusion extracellular to periplasm | Cellobiose [extracellular space] ⇌ Cellobiose [periplasm] | several | - | WP_066268473.1 | -
Cellobiose transport via permease | Cellobiose [periplasm] → Cellobiose [cytosol] | several | - | - | -
Chloride (Cl-1) transport via diffusion (extracellular to periplasm) | Chloride [extracellular space] ⇌ Chloride [periplasm] | several | - | WP_066266781.1 | -
CO2 transport via diffusion (extracellular to periplasm) | CO2 [extracellular space] ⇌ CO2 [periplasm] | several | - | WP_066266781.1 | -
Cobalt (Co+2) transport via diffusion (extracellular to periplasm) | Co2+ [extracellular space] ⇌ Co2+ [periplasm] | several | - | WP_066266781.1 | -
L-carnitine transport via diffusion (extracellular to periplasm) | L-Carnitine [extracellular space] ⇌ L-Carnitine [periplasm] | several | - | - | -
Copper (Cu+2) transport via diffusion (extracellular to periplasm) | Cu2+ [extracellular space] ⇌ Cu2+ [periplasm] | several | - | WP_066266781.1 | -
Copper (Cu+1) transport via diffusion (extracellular to periplasm) | Cu+ [extracellular space] ⇌ Cu+ [periplasm] | several | - | WP_066266781.1 | -
L-cysteine transport via diffusion (extracellular to periplasm) | L-Cysteine [extracellular space] ⇌ L-Cysteine [periplasm] | several | - | - | -
Cytidine transport via diffusion (extracellular to periplasm) | Cytidine [extracellular space] ⇌ Cytidine [periplasm] | several | - | - | -
D-arabinose transport via diffusion (extracellular to periplasm) | D Arabinose [extracellular space] ⇌ D Arabinose [periplasm] | several | - | WP_066268473.1 | -
Decanoate transport via diffusion (extracellular to periplasm) | Decanoate (n-C10:0) [extracellular space] ⇌ Decanoate (n-C10:0) [periplasm] | several | - | - | -
D-serine transport via diffusion (extracellular to periplasm) | D-Serine [extracellular space] ⇌ D-Serine [periplasm] | several | - | - | -
Ethanol transport via diffusion (extracellular to periplasm) | Ethanol [extracellular space] ⇌ Ethanol [periplasm] | several | - | WP_066266781.1 | -
Iron (II) transport via diffusion (extracellular to periplasm) | Fe2+ [extracellular space] ⇌ Fe2+ [periplasm] | several | - | WP_066266781.1 | -
Iron (III) transport via diffusion (extracellular to periplasm) | Fe3+ [extracellular space] ⇌ Fe3+ [periplasm] | several | - | WP_066266781.1 | -
Formate transport via diffusion (extracellular to periplasm) | Formate [extracellular space] ⇌ Formate [periplasm] | several | - | WP_066266781.1 | -
Fumarate transport via diffusion (extracellular to periplasm) | Fumarate [extracellular space] ⇌ Fumarate [periplasm] | several | - | - | -
D-galacturonate transport via diffusion (extracellular to periplasm) | D-Galacturonate [extracellular space] ⇌ D-Galacturonate [periplasm] | several | - | WP_066266781.1 | -
D-glucuronat transport via diffusion (extracellular to periplasm) | D-Glucuronate [extracellular space] ⇌ D-Glucuronate [periplasm] | several | - | WP_066266781.1 | -
Glycerol-3-phosphate transport via diffusion (extracellular to periplasm) | Glycerol 3-phosphate [extracellular space] ⇌ Glycerol 3-phosphate [periplasm] | several | - | - | -
Glycerol transport via diffusion (extracellular to periplasm) | Glycerol [extracellular space] ⇌ Glycerol [periplasm] | several | - | WP_066266781.1 | -
Glycine transport via diffusion (extracellular to periplasm) | Glycine [extracellular space] ⇌ Glycine [periplasm] | several | - | - | -
Guanosine transport via diffusion (extracellular to periplasm) | Guanosine [extracellular space] ⇌ Guanosine [periplasm] | several | - | - | -
H2O transport via diffusion (extracellular to periplasm) | H2O [extracellular space] ⇌ H2O [periplasm] | several | - | WP_066266781.1 (can also be spontaneous) | -
H2s transport via diffusion (extracellular to periplasm) | Hydrogen sulfide [extracellular space] ⇌ Hydrogen sulfide [periplasm] | several | - | - | -
Hydrogen transport via diffusion (extracellular to periplasm) | H2 [extracellular space] ⇌ H2 [periplasm] | several | - | WP_066266781.1 | -
Mercury (Hg+2) transport via diffusion (extracellular to periplasm) | Hg2+ [extracellular space] ⇌ Hg2+ [periplasm] | several | - | - | -
Proton transport via diffusion (extracellular to periplasm) | H+ [extracellular space] ⇌ H+ [periplasm] | several | - | WP_066266781.1 | -
Hypoxanthine transport via diffusion (extracellular to periplasm) | Hypoxanthine [extracellular space] ⇌ Hypoxanthine [periplasm] | several | - | WP_066266781.1 | -
L-isoleucine transport via diffusion (extracellular to periplasm) | L-Isoleucine [extracellular space] ⇌ L-Isoleucine [periplasm] | several | - | WP_066266781.1 | -
Inositol transport via diffusion (extracellular to periplasm) | Myo-Inositol [extracellular space] ⇌ Myo-Inositol [periplasm] | several | - | - | -
Potassium transport via diffusion (extracellular to periplasm) | Potassium [extracellular space] ⇌ Potassium [periplasm] | several | - | WP_066266781.1 | -
L-alanyl-L-glutamate transport via diffusion (extracellular to periplasm) | L-alanine-L-glutamate [extracellular space] ⇌ L-alanine-L-glutamate [periplasm] | several | - | - | -
L-leucine transport via diffusion (extracellular to periplasm) | L-Leucine [extracellular space] ⇌ L-Leucine [periplasm] | several | - | WP_066266781.1 | -
L-lysine transport via diffusion (extracellular to periplasm) | L-Lysine [extracellular space] ⇌ L-Lysine [periplasm] | several | - | WP_066266781.1 | -
Methanol transport via diffusion (extracellular to periplasm) | Methanol [extracellular space] ⇌ Methanol [periplasm] | several | - | WP_066266781.1 | -
Magnesium (Mg+2) transport via diffusion (extracellular to periplasm) | Magnesium [extracellular space] ⇌ Magnesium [periplasm] | several | - | WP_066266781.1 | -
S-methyl-L-methionine transport via diffusion (extracellular to periplasm) | S-Methyl-L-methionine [extracellular space] ⇌ S-Methyl-L-methionine [periplasm] | several | - | - | -
Manganese (Mn+2) transport via diffusion (extracellular to periplasm) | Mn2+ [extracellular space] ⇌ Mn2+ [periplasm] | several | - | WP_066266781.1 | -
Sodium transport via diffusion (extracellular to periplasm) | Sodium [extracellular space] ⇌ Sodium [periplasm] | several | - | WP_066266781.1 | -
Ammonia transport via diffusion (extracellular to periplasm) | Ammonium [extracellular space] ⇌ Ammonium [periplasm] | several | - | WP_066266781.1 (can also be spontaneous) | -
Nickel transport via diffusion (extracellular to periplasm) | Nickel [extracellular space] ⇌ Nickel [periplasm] | several | - | WP_066266781.1 | -
Nitrite transport via diffusion (extracellular to periplasm) | Nitrite [extracellular space] ⇌ Nitrite [periplasm] | several | - | WP_066266781.1 | -
Nitrate transport via diffusion (extracellular to periplasm) | Nitrate [extracellular space] ⇌ Nitrate [periplasm] | several | - | WP_066266781.1 | -
Oxaloacetate transport via diffusion extracellular to periplasm | Oxaloacetate [extracellular space] ⇌ Oxaloacetate [periplasm] | several | 5.3.2.2 | - | -
Octanoate transport via diffusion (extracellular to periplasm) | Octanoate (n-C8:0) [extracellular space] ⇌ Octanoate (n-C8:0) [periplasm] | several | - | - | -
Orotate transport via diffusion (extracellular to periplasm) | Orotate [extracellular space] ⇌ Orotate [periplasm] | several | - | - | -
L-phenylalanine transport via diffusion (extracellular to periplasm) | L-Phenylalanine [extracellular space] ⇌ L-Phenylalanine [periplasm] | several | - | - | -
Phosphate transport via diffusion (extracellular to periplasm) | Phosphate [extracellular space] ⇌ Phosphate [periplasm] | several | - | WP_066266781.1 | -
Propionate transport via diffusion | Propionate (n-C3:0) [extracellular space] ⇌ Propionate (n-C3:0) [periplasm] | several | - | WP_066266781.1 | -
3-phenylpropionate transport via diffusion (extracellular to periplasm) | Phenylpropanoate [extracellular space] ⇌ Phenylpropanoate [periplasm] | several | - | - | -
L-Prolinylglycine transport via diffusion (extracellular to periplasm) | L-Prolinylglycine [extracellular space] ⇌ L-Prolinylglycine [periplasm] | several | - | - | -
Putrescine transport via diffusion (extracellular to periplasm) | Putrescine [extracellular space] ⇌ Putrescine [periplasm] | several | - | - | -
Pyruvate transport via diffusion (extracellular to periplasm) | Pyruvate [extracellular space] ⇌ Pyruvate [periplasm] | several | - | WP_066266781.1 | -
Raffinose transport transport via diffusion extracellular to periplasm | Raffinose [extracellular space] ⇌ Raffinose [periplasm] | several | - | WP_066268473.1 | -
Ribose transport via diffusion (extracellular to periplasm) | D-Ribose [extracellular space] ⇌ D-Ribose [periplasm] | several | - | - | -
Salicin transport transport via diffusion extracellular to periplasm | Salicin [extracellular space] ⇌ Salicin [periplasm] | several | - | WP_066268473.1 | -
Sulfite transport via diffusion (extracellular to periplasm) | Sulfite [extracellular space] ⇌ Sulfite [periplasm] | several | - | WP_066266781.1 | -
Sulfate transport via diffusion (extracellular to periplasm) | Sulfate [extracellular space] ⇌ Sulfate [periplasm] | several | - | WP_066266781.1 | -
Succinate transport via diffusion (extracellular to periplasm) | Succinate [extracellular space] ⇌ Succinate [periplasm] | several | - | - | -
L-tryptophan transport via diffusion (extracellular to periplasm) | L-Tryptophan [extracellular space] ⇌ L-Tryptophan [periplasm] | several | - | - | -
Thiosulfate transport via diffusion (extracellular to periplasm) | Thiosulfate [extracellular space] ⇌ Thiosulfate [periplasm] | several | - | WP_066266781.1 | -
Uracil transport via diffusion (extracellular to periplasm) | Uracil [extracellular space] ⇌ Uracil [periplasm] | several | - | - | -
L-valine transport via diffusion (extracellular to periplasm) | L-Valine [extracellular space] ⇌ L-Valine [periplasm] | several | - | WP_066266781.1 | -
Zinc (Zn+2) transport via diffusion (extracellular to periplasm) | Zinc [extracellular space] ⇌ Zinc [periplasm] | several | - | WP_066266781.1 | -